Phytohormone action > brassinosteroid
Manihot esculenta, MapMan bin assignment (MapMan store resource 540)

Identifier: 11.3
Parent bin: Phytohormone action
Child terms with annotated genes: Phytohormone action > brassinosteroid > biosynthesis (8); Phytohormone action > brassinosteroid > perception and signal transduction (40); Phytohormone action > brassinosteroid > conjugation and degradation (4)

Phytohormone action > brassinosteroid > biosynthesis (8):
- LOC110609099 (cytochrome P450 85A)
- LOC110608590 (3-epi-6-deoxocathasterone 23-monooxygenase CYP90C1)
- LOC110626427 (3-epi-6-deoxocathasterone 23-monooxygenase CYP90D1)
- LOC110619853 (cytochrome P450 85A)
- LOC110615056 (cytochrome P450 85A1)
- LOC110603714 (cytochrome P450 90B1)
- LOC110620461 (steroid 5-alpha-reductase DET2)
- LOC110619393 (cytochrome P450 90A1)

Phytohormone action > brassinosteroid > perception and signal transduction (40):
LOC110602264, LOC110602409, LOC110602867, LOC110604595, LOC110604989, LOC110605357, LOC110606476, LOC110606580, LOC110606818, LOC110606884, LOC110608364, LOC110609230, LOC110609307, LOC110609329, LOC110609725, LOC110611360, LOC110612010, LOC110612018, LOC110612579, LOC110613048, LOC110614463, LOC110615473, LOC110615594, LOC110615608, LOC110615635,
LOC110615696, LOC110616117, LOC110617899, LOC110620875, LOC110623420, LOC110624278, LOC110625727, LOC110626542, LOC110627321, LOC110627598, LOC110628076, LOC110630008, LOC110630072, manes.08g096400, manes.15g139300

Phytohormone action > brassinosteroid > conjugation and degradation (4):
LOC110603695 LOC110614826 LOC110618054 LOC110631173
